Organism: Escherichia coli Nissle 1917
Source: ECOL316435-WGSCyc 22.0 (computationally predicted pathway/genome database)

Reaction steps:
1. putrescine + 2-oxoglutarate => L-glutamate + 4-aminobutanal (EC 2.6.1.82)
   enzyme: Putrescine aminotransferase, encoded by GNBM-1285
2. 4-aminobutanal + NAD+ + H2O => 4-aminobutanoate + NADH + 2 H+ (EC 1.2.1.19)
   enzyme: 4-aminobutyraldehyde dehydrogenase, encoded by GNBM-4274

Genes (2): GNBM-1285, GNBM-4274

Pathway name: putrescine degradation I

Identifier: PUTDEG-PWY
Synonyms: putrescine degradation
Pathway class: Putrescine Degradation
Linked pathways: putrescine -> arginine degradation III (arginine decarboxylase/agmatinase pathway); 4-aminobutanoate -> superpathway of 4-aminobutyrate degradation
Evidence: computational
